# Photosynthesis > calvin cycle > sedoheptulose-1,7-bisphosphatase

Organism: Galdieria sulphuraria
Source: MapMan bin assignment (Mercator4 X4, Ensembl Plants 39)

Genes assigned to this bin (2):
- Gasu_60820 (sedoheptulose-1,7-bisphosphatase, chloroplast)
- Gasu_51920 (sedoheptulose-1,7-bisphosphatase, chloroplast)

Identifier: 1.2.8
Parent bin: Photosynthesis > calvin cycle
